Ectoine biosynthesis in Amycolatopsis keratiniphila

Class: Amine and polyamine biosynthesis. Proteins placed by automatic annotation (unreviewed entries).

Sub-pathway: L-ectoine from L-aspartate 4-semialdehyde
Step 1 of 3: diaminobutyrate--2-oxoglutarate transaminase (EC 2.6.1.76). Genes: ectB (AORI_7382, R4T307)
  L-2,4-diaminobutanoate + 2-oxoglutarate = L-aspartate 4-semialdehyde + L-glutamate [RHEA:11160]
Step 2 of 3: diaminobutyrate acetyltransferase (EC 2.3.1.178). Genes: ectA (AORI_7383, R4T568)
  L-2,4-diaminobutanoate + acetyl-CoA = (2S)-4-acetamido-2-aminobutanoate + CoA + H(+) [RHEA:16901]
Step 3 of 3: ectoine synthase (EC 4.2.1.108). Genes: ectC (AORI_7381, R4TI97)
  (2S)-4-acetamido-2-aminobutanoate = L-ectoine + H2O [RHEA:17281]
